# Viral life cycle - HIV-1 - Cephus cinctus (wheat stem sawfly)
KEGG pathway ccin03250
Organism: Cephus cinctus (wheat stem sawfly) (Eukaryotes > Animals > Insects > Hymenoptera)
Derived from the reference map by orthology, which does not show that the pathway is active here.
Class: Genetic Information Processing > Information processing in viruses

## Interactions and regulation (reference wiring, genes placed by orthology)
- Key: -> activation, -| inhibition, => induced expression, =| repressed expression, --- binding, -+- dissociation, ..> indirect effect, -/- lost interaction, ... state change.
- Hrs --- TSG101
- Tnpo-SR --- Cpsf6
- Cpsf6 --- Tnpo-SR
- Ran --- emb
- Cdk9 phosphorylates Nelf-A group (Nelf-A, NELF-B, TH1, Nelf-E) and spt4/Spt5

## Genes
- BicD (107268921): protein bicaudal D isoform X1 [K18739]
- Jasper (107275045): PC4 and SFRS1-interacting protein isoform X2 [K25057]
- 107266456: putative peptidyl-prolyl cis-trans isomerase dodo [K09578; EC 5.2.1.8]
- Snr1 (107266868): SWI/SNF-related matrix-associated actin-dependent regulator of chromatin subfamily B member 1 [K11648]
- Cpsf6 (107263541): basic salivary proline-rich protein 1 isoform X1 [K14398]
- Tnpo-SR (107273452): transportin-3 isoform X1 [K15436]
- 107269067: E3 SUMO-protein ligase RanBP2 isoform X1 [K12172; EC 2.3.2.-]
- 107263483: nuclear pore complex protein Nup153 isoform X2 [K14296]
- 107266812: histone acetyltransferase p300 isoform X2 [K04498; EC 2.3.1.48]
- KAT2A (107270634): histone acetyltransferase KAT2A isoform X1 [K06062; EC 2.3.1.48]
- Cdk9 (107272089): cyclin-dependent kinase 9 isoform X1 [K02211; EC 2.7.11.22, 2.7.11.23]
- 107264971: cyclin-T isoform X1 [K15188]
- Su(Tpl) (107272005): RNA polymerase II elongation factor Ell isoform X2 [K15183]
- ear (107263485): protein AF-9 [K15187]
- Nelf-A (107267556): negative elongation factor A isoform X1 [K15179]
- NELF-B (107273660): negative elongation factor B [K15180]
- TH1 (107263353): negative elongation factor D [K15181]
- Nelf-E (107263521): negative elongation factor E [K15182]
- spt4 (107268000): transcription elongation factor SPT4 [K15171]
- Spt5 (107263089): transcription elongation factor SPT5 [K15172]
- emb (107263662): exportin-1 [K14290]
- Ran (107272428): GTP-binding nuclear protein Ran [K07936]
- 107267449: furin-like protease 1, isoforms 1/1-X/2 isoform X1 [K01349; EC 3.4.21.75]
- Hrs (107268233): hepatocyte growth factor-regulated tyrosine kinase substrate isoform X1 [K12182]
- TSG101 (107271264): tumor susceptibility gene 101 protein isoform X1 [K12183]
- Vps20 (107268806): charged multivesicular body protein 6 isoform X2 [K12195]
- shrb (107263488): charged multivesicular body protein 4c [K12194]
- ALiX (107265357): programmed cell death 6-interacting protein [K12200]
- Vps4 (107267977): vacuolar protein sorting-associated protein 4B [K12196]
